MapMan bin: Enzyme classification > EC_3 hydrolases > EC_3 > 6 hydrolase acting on acid anhydride
Species: Galdieria sulphuraria
Database: MapMan bin assignment (Mercator4 X4, Ensembl Plants 39)
Identifier: 50.3.6
Parent bin: Enzyme classification > EC_3 hydrolases

Genes assigned to this bin (13):
Gasu_29190, Gasu_44050, Gasu_52270, Gasu_33480, Gasu_50090, Gasu_04800, Gasu_02260, Gasu_50000, Gasu_17780, Gasu_44800, Gasu_30430, Gasu_18530, Gasu_07030
